# Base excision repair - Actinomyces naeslundii
KEGG pathway ane03410
Organism: Actinomyces naeslundii (Prokaryotes > Bacteria > Actinomycetota > Actinomyces)
Genes are placed on KEGG's reference pathway by orthology. The organism may not use every step.
Class: Genetic Information Processing > Replication and repair

[Genes]
* nth (ATCC27039_20270): endonuclease III [K10773; EC 3.2.2.-, 4.2.99.18]
* ung (ATCC27039_25790): uracil-DNA glycosylase [K03648; EC 3.2.2.27]
* ATCC27039_01270: adenine glycosylase [K03575; EC 3.2.2.31]
* ATCC27039_11590: putative 3-methyladenine DNA glycosylase [K03652; EC 3.2.2.21]
* ATCC27039_06390: formamidopyrimidine-DNA glycosylase [K10563; EC 3.2.2.23, 4.2.99.18]
* ATCC27039_13970: formamidopyrimidine-DNA glycosylase [K05522; EC 3.2.2.-, 4.2.99.18]
* ATCC27039_02310: 3-methyladenine DNA glycosylase [K01246; EC 3.2.2.20]
* ATCC27039_25930: uracil-DNA glycosylase [K21929; EC 3.2.2.27]
* ATCC27039_03650: exodeoxyribonuclease III [K01142; EC 3.1.11.2]
* ATCC27039_19210: putative exodeoxyribonuclease III protein XthA [K01142; EC 3.1.11.2]
* polA (ATCC27039_08700): DNA polymerase I [K02335; EC 2.7.7.7]
* ligA (ATCC27039_04340): DNA ligase [K01972; EC 6.5.1.2]
